Flagellar assembly - Candidatus Moranella endobia PCIT
KEGG pathway men02040
Organism: Candidatus Moranella endobia PCIT (Prokaryotes > Bacteria > Enterobacteria > Moranella)
The steps and any description are KEGG's general ones. This genome's genes are matched to them by orthology.
Only part of this genome's gene assignments is listed here.
Class: Cellular Processes > Cell motility

Genes
- rpoD (MEPCIT_230): RNA polymerase primary sigma factor [K03086]
